MapMan bin: RNA processing > mRNA silencing > miRNA pathway > miRNA degradation > uridylyltransferase (URT1)
Species: Zea mays
Database: MapMan bin assignment (MapMan store resource 537)
Identifier: 16.5.2.3.2
Parent bin: RNA processing > mRNA silencing > miRNA pathway > miRNA degradation

Genes assigned to this bin (2):
- LOC103626268 (UTP:RNA uridylyltransferase 1)
- LOC100383501 (uncharacterized LOC100383501)
